# Ribosome - Spiroplasma citri
KEGG pathway sck03010
Organism: Spiroplasma citri (Prokaryotes > Bacteria > Mycoplasmatota > Spiroplasma)
The steps and any description are KEGG's general ones. This genome's genes are matched to them by orthology.
Class: Genetic Information Processing > Translation

Genes:
  SCITRI_001132: 30S ribosomal protein S2 [K02967]
  SCITRI_00337: 30S ribosomal protein S3 [K02982]
  rpsD (SCITRI_001551): 30S ribosomal protein S4 [K02986]
  rpsE (SCITRI_00348): 30S ribosomal protein S5 [K02988]
  rpsF (SCITRI_0020): 30S ribosomal protein S6 [K02990]
  rpsG (SCITRI_0096): 30S ribosomal protein S7 [K02992]
  rpsH (SCITRI_00345): 30S ribosomal protein S8 [K02994]
  SCITRI_001838: 30S ribosomal protein S9 [K02996]
  rpsJ (SCITRI_00330): 30S ribosomal protein S10 [K02946]
  rpsK (SCITRI_00354): 30S ribosomal protein S11 [K02948]
  rpsL (SCITRI_0095): 30S ribosomal protein S12 [K02950]
  rpsM (SCITRI_00353): 30S ribosomal protein S13 [K02952]
  SCITRI_00344: 30S ribosomal protein S14 [K02954]
  rpsO (SCITRI_001301): 30S ribosomal protein S15 [K02956]
  rpsP (SCITRI_00375): 30S ribosomal protein S16 [K02959]
  rpsQ (SCITRI_00340): 30S ribosomal protein S17 [K02961]
  rpsR (SCITRI_0022): 30S ribosomal protein S18 [K02963]
  SCITRI_00335: 30S ribosomal protein S19 [K02965]
  SCITRI_00204: 30S ribosomal protein S20 [K02968]
  rpsU (SCITRI_00579): 30S ribosomal protein S21 [K02970]
  rplA (SCITRI_001793): 50S ribosomal protein L1 [K02863]
  rplB (SCITRI_00334): 50S ribosomal protein L2 [K02886]
  SCITRI_00331: 50S ribosomal protein L3 [K02906]
  rplD (SCITRI_00332): 50S ribosomal protein L4 [K02926]
  SCITRI_00343: 50S ribosomal protein L5 [K02931]
  rplF (SCITRI_00346): 50S ribosomal protein L6 [K02933]
  rplL (SCITRI_001887): 50S ribosomal protein L7/L12 [K02935]
  SCITRI_00326: 50S ribosomal protein L9 [K02939]
  SCITRI_001888: 50S ribosomal protein L10 [K02864]
  rplK (SCITRI_001794): 50S ribosomal protein L11 [K02867]
  SCITRI_001839: 50S ribosomal protein L13 [K02871]
  rplN (SCITRI_00341): 50S ribosomal protein L14 [K02874]
  rplO (SCITRI_00349): 50S ribosomal protein L15 [K02876]
  rplP (SCITRI_00338): 50S ribosomal protein L16 [K02878]
  SCITRI_00356: 50S ribosomal protein L17 [K02879]
  rplR (SCITRI_00347): 50S ribosomal protein L18 [K02881]
  rplS (SCITRI_00379): 50S ribosomal protein L19 [K02884]
  rplT (SCITRI_001344): 50S ribosomal protein L20 [K02887]
  SCITRI_00505: 50S ribosomal protein L21 [K02888]
  rplV (SCITRI_00336): 50S ribosomal protein L22 [K02890]
  rplW (SCITRI_00333): 50S ribosomal protein L23 [K02892]
  rplX (SCITRI_00342): 50S ribosomal protein L24 [K02895]
  rpmA (SCITRI_00507): 50S ribosomal protein L27 [K02899]
  rpmB (SCITRI_001569): 50S ribosomal protein L28 [K02902]
  rpmE (SCITRI_0053): 50S ribosomal protein L31 [K02909]
  rpmF (SCITRI_001149): 50S ribosomal protein L32 [K02911]
  rpmI (SCITRI_001345): 50S ribosomal protein L35 [K02916]
  SCITRI_002034: 16S ribosomal RNA [K01977]
  SCITRI_002033: 23S ribosomal RNA [K01980]
  SCITRI_002032: 5S ribosomal RNA [K01985]
